A KEGG organism pathway
Organism: Thermochromatium tepidum (Prokaryotes > Bacteria > other Gammaproteobacteria > Thermochromatium)
The steps and any description are KEGG's general ones. This genome's genes are matched to them by orthology.

Reactions
* L-Aspartate => 4-Phospho-L-aspartate. ATP + L-Aspartate <=> ADP + 4-Phospho-L-aspartate (R00480, EC 2.7.2.4). Catalysed by aspartate kinase: E6P07_06295.
* Sulfate => Adenylyl sulfate. ATP + Sulfate <=> Diphosphate + Adenylyl sulfate (R00529, EC 2.7.7.4). Catalysed by sulfate adenylyltransferase: sat (E6P07_06905).
* Pyruvate + L-Aspartate 4-semialdehyde => (2S,4S)-4-Hydroxy-2,3,4,5-tetrahydrodipicolinate. L-Aspartate 4-semialdehyde + Pyruvate <=> (2S,4S)-4-Hydroxy-2,3,4,5-tetrahydrodipicolinate + H2O (R10147, EC 4.3.3.7). Catalysed by 4-hydroxy-tetrahydrodipicolinate synthase: E6P07_04295.
* (2S,4S)-4-Hydroxy-2,3,4,5-tetrahydrodipicolinate => 2,3,4,5-Tetrahydrodipicolinate. 2,3,4,5-Tetrahydrodipicolinate + NAD+ + H2O <=> (2S,4S)-4-Hydroxy-2,3,4,5-tetrahydrodipicolinate + NADH + H+ (R04198, EC 1.17.1.8). Catalysed by 4-hydroxy-tetrahydrodipicolinate reductase: dapB (E6P07_06000).
* (2S,4S)-4-Hydroxy-2,3,4,5-tetrahydrodipicolinate => 2,3,4,5-Tetrahydrodipicolinate. 2,3,4,5-Tetrahydrodipicolinate + NADP+ + H2O <=> (2S,4S)-4-Hydroxy-2,3,4,5-tetrahydrodipicolinate + NADPH + H+ (R04199, EC 1.17.1.8). Catalysed by 4-hydroxy-tetrahydrodipicolinate reductase: dapB.

Other genes on the map
* asd (E6P07_06645): aspartate-semialdehyde dehydrogenase [K00133; EC 1.2.1.11]

Name of this pathway: Monobactam biosynthesis - Thermochromatium tepidum
KEGG pathway ttp00261
Class: Metabolism > Biosynthesis of other secondary metabolites
